Pathway: Nitrogen metabolism - Perca fluviatilis (European perch)
KEGG pathway pflt00910
Organism: Perca fluviatilis (European perch) (Eukaryotes > Animals > Fishes > other Teleostei)
The steps and any description are KEGG's general ones. This genome's genes are matched to them by orthology.
Only part of this genome's gene assignments is listed here.
Class: Metabolism > Energy metabolism

## Reactions
Ammonia => L-Glutamine. ATP + L-Glutamate + Ammonia <=> ADP + Orthophosphate + L-Glutamine (R00253, EC 6.3.1.2). Catalysed by glutamine synthetase: 120544929, glulb (120566165), glula (120568392).
L-Glutamate <=> Ammonia. L-Glutamate + NAD+ + H2O <=> 2-Oxoglutarate + Ammonia + NADH + H+ (R00243, EC 1.4.1.3). Catalysed by glutamate dehydrogenase (NAD(P)+): glud1b (120550880).
L-Glutamate <=> Ammonia. L-Glutamate + NADP+ + H2O <=> 2-Oxoglutarate + Ammonia + NADPH + H+ (R00248, EC 1.4.1.3). Catalysed by glutamate dehydrogenase (NAD(P)+): glud1b.
CO2 => HCO3-. HCO3- + H+ <=> CO2 + H2O (R10092, EC 4.2.1.1). Catalysed by carbonic anhydrase 4: ca4c (120544022).
